GDP-alpha-D-mannose biosynthesis in Halomonas daqiaonensis

Class: Nucleotide-sugar biosynthesis. Proteins placed by automatic annotation (unreviewed entries).

Sub-pathway: GDP-alpha-D-mannose from alpha-D-mannose 1-phosphate (GTP route)
Step 1 of 1: mannose-1-phosphate guanylyltransferase (EC 2.7.7.13). Genes: SAMN04488129_11718 (A0A1H7TF92)
  alpha-D-mannose 1-phosphate + GTP + H(+) = GDP-alpha-D-mannose + diphosphate [RHEA:15229]
